A KEGG organism pathway
Organism: Aeromicrobium duanguangcaii (Prokaryotes > Bacteria > Actinomycetota > Aeromicrobium)
The steps and any description are KEGG's general ones. This genome's genes are matched to them by orthology.
Only part of this genome's gene assignments is listed here.

Reactions
  (S)-Methylmalonyl-CoA => (R)-Methylmalonyl-CoA. (R)-Methylmalonyl-CoA <=> (S)-Methylmalonyl-CoA (R02765, EC 5.1.99.1). Catalysed by methylmalonyl-CoA/ethylmalonyl-CoA epimerase: mce (NP095_10535).
  Succinate <=> Fumarate. Quinone + Succinate <=> Hydroquinone + Fumarate (R02164, EC 1.3.5.1). Catalysed by succinate dehydrogenase flavoprotein subunit: NP095_12720.
  L-erythro-3-Methylmalyl-CoA => 2-Methylfumaryl-CoA. L-erythro-3-Methylmalyl-CoA <=> 2-Methylfumaryl-CoA + H2O (R05076, EC 4.2.1.148). Catalysed by 2-methylfumaryl-CoA hydratase: NP095_11735.
  Acetoacetyl-CoA => Acetyl-CoA. 2 Acetyl-CoA <=> CoA + Acetoacetyl-CoA (R00238, EC 2.3.1.9). Catalysed by acetyl-CoA C-acetyltransferase: NP095_02595, NP095_02685, NP095_02695, NP095_08935, NP095_10525, NP095_12325, NP095_14570.
  Phosphoenolpyruvate => Oxaloacetate. Orthophosphate + Oxaloacetate <=> H2O + Phosphoenolpyruvate + CO2 (R00345, EC 4.1.1.31). Catalysed by phosphoenolpyruvate carboxylase: ppc (NP095_13775).
  Succinate => Succinyl-CoA. ATP + Succinate + CoA <=> ADP + Orthophosphate + Succinyl-CoA (R00405, EC 6.2.1.5). Catalysed by succinyl-CoA synthetase alpha subunit: sucD (NP095_12855); succinyl-CoA synthetase beta subunit: sucC (NP095_12850).
  2-Oxoglutarate => Isocitrate. Isocitrate + NADP+ <=> 2-Oxoglutarate + CO2 + NADPH + H+ (R00267, EC 1.1.1.42). Catalysed by isocitrate dehydrogenase: NP095_12765.
  Isocitrate => cis-Aconitate. Isocitrate <=> cis-Aconitate + H2O (R01900, EC 4.2.1.3). Catalysed by aconitate hydratase A / 2-methylisocitrate dehydratase: acnA (NP095_08970).
  cis-Aconitate => Citrate. Citrate <=> cis-Aconitate + H2O (R01325, EC 4.2.1.3). Catalysed by aconitate hydratase A / 2-methylisocitrate dehydratase: acnA.
  5,10-Methylenetetrahydrofolate => 5-Methyltetrahydrofolate. 5-Methyltetrahydrofolate + NAD+ <=> 5,10-Methylenetetrahydrofolate + NADH + H+ (R07168, EC 1.5.1.54). Catalysed by methylenetetrahydrofolate reductase (NADH): metF (NP095_05940).
  Acetate => Acetyl-CoA. ATP + Acetate + CoA <=> AMP + Diphosphate + Acetyl-CoA (R00235, EC 6.2.1.1). Catalysed by acetyl-CoA synthetase: acs (NP095_00465).

This pathway is Carbon fixation pathways in prokaryotes - Aeromicrobium duanguangcaii.
KEGG pathway adb00720
Class: Metabolism > Energy metabolism
